PPAR signaling pathway - Astur gentilis (Northern goshawk)
KEGG pathway agen03320
Organism: Astur gentilis (Northern goshawk) (Eukaryotes > Animals > Birds > Accipitriformes)
Derived from the reference map by orthology, which does not show that the pathway is active here.
Only part of this genome's gene assignments is listed here.
Class: Organismal Systems > Endocrine system

Peroxisome proliferator-activated receptors (PPARs) are nuclear hormone receptors that are activated by fatty acids and their derivatives. PPAR has three subtypes (PPARalpha, beta/delta, and gamma) showing different expression patterns in vertebrates. Each of them is encoded in a separate gene and binds fatty acids and eicosanoids. PPARalpha plays a role in the clearance of circulating or cellular lipids via the regulation of gene expression involved in lipid metabolism in liver and skeletal muscle. PPARbeta/delta is involved in lipid oxidation and cell proliferation. PPARgamma promotes adipocyte differentiation to enhance blood glucose uptake.

## Interactions and regulation (reference wiring, genes placed by orthology)
  Leukotriene B4/8(S)-HETE activates PPARA by phosphorylation.
  9-cis-Retinoic acid activates RXRA/RXRB/RXRG by phosphorylation.
  The complex of PPARA + RXRA/RXRB/RXRG induces expression of HMGCS1/HMGCS2/126035286 [HMGCS], APOA1, APOA2, APOC3, APOA5, PLTP, ME1/ME3, SCD5/126043081 [SCD]/126043082 [SCD], 126046833 [FADS2], CYP7A1, CYP8B1, NR1H3, DBI, FABP1, LPL, ACSL1 group (ACSL1, ACSL3, ACSL5, ACSL4, ACSL6, ACSBG2, ACSBG1), EHHADH, ACAA1, SCP2, ACOX3/ACOX1/ACOX2, CPT1A/CPT1B, CPT2, ACADM and ANGPTL4.
  The complex of PPARD + RXRA/RXRB/RXRG induces expression of FABP3, CPT1A/CPT1B, ACADL, LPL, ACOX3/ACOX1/ACOX2, ANGPTL4, ILK, PDPK1 and UBB.
  9(S)-HODE/13(S)-HODE activates PPARG by phosphorylation.
  The complex of PPARG + RXRA/RXRB/RXRG induces expression of SCD5/126043081 [SCD]/126043082 [SCD], NR1H3, CYP27A1, CD36, LPL, ACSL1 group, CPT1A/CPT1B, ANGPTL4, PLIN1/PLIN2, 126048499 [FABP4], ADIPOQ, SORBS1, 126048149 [MMP1], PCK2/PCK1, 126035995 [AQP7] and GK.

## Genes
  ME1 (126046208): NADP-dependent malic enzyme [K00029; EC 1.1.1.40]
  ME3 (126048434): NADP-dependent malic enzyme, mitochondrial [K00029; EC 1.1.1.40]
  ACOX3 (126037556): peroxisomal acyl-coenzyme A oxidase 3 [K00232; EC 1.3.3.6]
  ACOX1 (126044034): peroxisomal acyl-coenzyme A oxidase 1 isoform X1 [K00232; EC 1.3.3.6]
  ACADM (126042040): medium-chain specific acyl-CoA dehydrogenase, mitochondrial isoform X1 [K00249; EC 1.3.8.7]
  ACADL (126043723): long-chain specific acyl-CoA dehydrogenase, mitochondrial isoform X1 [K00255; EC 1.3.8.8]
  CYP27A1 (126044548): sterol 26-hydroxylase, mitochondrial [K00488; EC 1.14.15.15]
  CYP7A1 (126047246): cytochrome P450 7A1 [K00489; EC 1.14.14.23]
  126043081: acyl-CoA desaturase-like isoform X1 [K00507; EC 1.14.19.1]
  126043082: stearoyl-CoA desaturase [K00507; EC 1.14.19.1]
  SCD5 (126044895): stearoyl-CoA desaturase 5 [K00507; EC 1.14.19.1]
  GK (126053298): glycerol kinase isoform X1 [K00864; EC 2.7.1.30]
  LPL (126036028): lipoprotein lipase isoform X1 [K01059; EC 3.1.1.34]
  126048149: interstitial collagenase-like [K01388; EC 3.4.24.7]
  PCK2 (126037266): phosphoenolpyruvate carboxykinase [GTP], mitochondrial-like [K01596; EC 4.1.1.32]
  PCK1 (126045437): phosphoenolpyruvate carboxykinase, cytosolic [GTP] [K01596; EC 4.1.1.32]
  126035286: hydroxymethylglutaryl-CoA synthase, cytoplasmic-like isoform X1 [K01641; EC 2.3.3.10]
  HMGCS1 (126035640): hydroxymethylglutaryl-CoA synthase, cytoplasmic [K01641; EC 2.3.3.10]
  HMGCS2 (126041711): hydroxymethylglutaryl-CoA synthase, mitochondrial [K01641; EC 2.3.3.10]
  ACSL1 (126036745): long-chain-fatty-acid--CoA ligase 1 [K01897; EC 6.2.1.3]
  ACSL3 (126039884): fatty acid CoA ligase Acsl3 [K01897; EC 6.2.1.3]
  ACSL5 (126043147): long-chain-fatty-acid--CoA ligase 5 [K01897; EC 6.2.1.3]
  ACSL4 (126050221): long-chain-fatty-acid--CoA ligase 4 isoform X1 [K01897; EC 6.2.1.3]
  ACSL6 (126050902): long-chain-fatty-acid--CoA ligase 6 isoform X1 [K01897; EC 6.2.1.3]
  PPARD (126051897): peroxisome proliferator-activated receptor delta isoform X1 [K04504]
  SORBS1 (126042545): sorbin and SH3 domain containing protein 1 [K06086]
  CD36 (126044289): platelet glycoprotein 4 [K06259]
  ILK (126048323): integrin-linked protein kinase isoform X1 [K06272; EC 2.7.11.1]
  PDPK1 (126033889): 3-phosphoinositide-dependent protein kinase 1 isoform X1 [K06276; EC 2.7.11.1]
  PPARA (126047653): peroxisome proliferator-activated receptor alpha isoform X1 [K07294]
  ADIPOQ (126039279): adiponectin [K07296]
  CYP8B1 (126037987): 5-beta-cholestane-3-alpha,7-alpha-diol 12-alpha-hydroxylase [K07431; EC 1.14.14.139]
  ACAA1 (126037755): 3-ketoacyl-CoA thiolase, peroxisomal isoform X1 [K07513; EC 2.3.1.16]
  EHHADH (126039798): peroxisomal bifunctional enzyme isoform X1 [K07514; EC 4.2.1.17, 1.1.1.35, 5.3.3.8]
  RXRA (126052423): retinoic acid receptor RXR-alpha isoform X1 [K08524]
  RXRB (126034957): retinoic acid receptor RXR-beta isoform X1 [K08525]
  RXRG (126042170): retinoic acid receptor RXR-gamma isoform X1 [K08526]
  PPARG (126049793): peroxisome proliferator-activated receptor gamma [K08530]
  NR1H3 (126049443): oxysterols receptor LXR-alpha [K08536]
  SLC27A5 (126034919): bile acyl-CoA synthetase [K08746; EC 6.2.1.-, 6.2.1.3]
  SLC27A2 (126043726): LOW QUALITY PROTEIN: very long-chain acyl-CoA synthetase [K08746; EC 6.2.1.-, 6.2.1.3]
  126036539: solute carrier family 27 (fatty acid transporter), member 6 [K08749]
  FABP1 (126034419): fatty acid-binding protein 1, liver [K08750]
  FABP2 (126044843): fatty acid-binding protein 2, intestinal [K08751]
  FABP3 (126047052): fatty acid-binding protein 3, muscle and heart [K08752]
  126048499: fatty acid-binding protein 4, adipocyte [K08753]
  126050620: fatty acid-binding protein 5, epidermal [K08754]
  FABP6 (126050810): fatty acid-binding protein 6, ileal (gastrotropin) [K08755]
  FABP7 (126046155): fatty acid-binding protein 7, brain [K08756]
  APOA1 (126038796): apolipoprotein A-I [K08757]
  APOA2 (126040825): apolipoprotein A-II [K08758]
  APOC3 (126038594): apolipoprotein C-III [K08759]
  PLTP (126045393): phospholipid transfer protein [K08761]
  DBI (126044757): diazepam-binding inhibitor (GABA receptor modulator, acyl-CoA-binding protein) [K08762]
  SCP2 (126042301): sterol carrier protein 2 [K08764; EC 2.3.1.176]
  CPT1A (126047234): carnitine O-palmitoyltransferase 1, liver isoform isoform X1 [K08765; EC 2.3.1.21]
  CPT2 (126042295): carnitine O-palmitoyltransferase 2, mitochondrial isoform X1 [K08766; EC 2.3.1.21]
  ANGPTL4 (126042250): angiopoietin-like 4 [K08767]
  PLIN1 (126043480): perilipin-1 [K08768]
  UBB (126039611): polyubiquitin-B isoform X1 [K08770]
  126035995: aquaporin-7 [K08771]
  APOA5 (126038413): apolipoprotein A-V [K09025]
  ACOX2 (126049759): peroxisomal acyl-coenzyme A oxidase 2 isoform X1 [K10214; EC 1.17.99.3]
  126046833: acyl-CoA 6-desaturase-like [K10226; EC 1.14.19.3]
  ACSBG2 (126041933): long-chain-fatty-acid--CoA ligase ACSBG2 isoform X1 [K15013; EC 6.2.1.3]
  ACSBG1 (126044054): long-chain-fatty-acid--CoA ligase ACSBG1 isoform X1 [K15013; EC 6.2.1.3]
  PLIN2 (126035625): perilipin-2 [K17284]
  CPT1B (126044506): carnitine O-palmitoyltransferase 1, muscle isoform [K19523; EC 2.3.1.21]
